Lyases: aTP-independent chelatases (EC 4.98) in the metabolic network rhea_XANCP of Xanthomonas campestris pv. campestris (strain ATCC 33913 / DSM 3586 / NCPPB 528 / LMG 568 / P 25)

- protoporphyrin ferrochelatase: protoporphyrin IX + Fe(2+) <=> heme b + 2 H(+) [generic compartment 1]. Genes: XCC4095. EC 4.98.1.1
